A KEGG organism pathway
Organism: Luteibacter sp. E-22 (Prokaryotes > Bacteria > other Gammaproteobacteria > Luteibacter)
Projected from a reference pathway through KEGG orthologs, so not all of it need apply to this organism.
Only part of this genome's gene assignments is listed here.

[Reaction sequence 1 (genes listed for only part of it)]
(1) Palmitoyl-CoA => trans-Hexadec-2-enoyl-CoA. Palmitoyl-CoA + FAD <=> trans-Hexadec-2-enoyl-CoA + FADH2 (R01279, EC 1.3.99.-). Catalysed by acyl-CoA dehydrogenase: ACN9M2_04100.
(2) trans-Hexadec-2-enoyl-CoA <=> (S)-3-Hydroxyhexadecanoyl-CoA. Reaction R04738.
(3) (S)-3-Hydroxyhexadecanoyl-CoA <=> 3-Oxopalmitoyl-CoA. Reaction R04737.
(4) 3-Oxopalmitoyl-CoA <=> Tetradecanoyl-CoA + Acetyl-CoA. Tetradecanoyl-CoA + Acetyl-CoA <=> CoA + 3-Oxopalmitoyl-CoA (R03991, EC 2.3.1.16). Catalysed by acetyl-CoA acyltransferase: ACN9M2_10555.
(5) Tetradecanoyl-CoA => trans-Tetradec-2-enoyl-CoA. Tetradecanoyl-CoA + FAD <=> trans-Tetradec-2-enoyl-CoA + FADH2 (R03990, EC 1.3.99.-). Catalysed by acyl-CoA dehydrogenase: ACN9M2_04100.
(6) trans-Tetradec-2-enoyl-CoA <=> (S)-3-Hydroxytetradecanoyl-CoA. Reaction R04740.
(7) (S)-3-Hydroxytetradecanoyl-CoA <=> 3-Oxotetradecanoyl-CoA. Reaction R04739.
(8) 3-Oxotetradecanoyl-CoA <=> Lauroyl-CoA + Acetyl-CoA. Lauroyl-CoA + Acetyl-CoA <=> CoA + 3-Oxotetradecanoyl-CoA (R03858, EC 2.3.1.16). Catalysed by acetyl-CoA acyltransferase: ACN9M2_10555.
(9) Lauroyl-CoA => 2-trans-Dodecenoyl-CoA. Lauroyl-CoA + FAD <=> 2-trans-Dodecenoyl-CoA + FADH2 (R03857, EC 1.3.99.-). Catalysed by acyl-CoA dehydrogenase: ACN9M2_04100.
(10) 2-trans-Dodecenoyl-CoA <=> (S)-3-Hydroxydodecanoyl-CoA. Reaction R04170.
(11) (S)-3-Hydroxydodecanoyl-CoA <=> 3-Oxododecanoyl-CoA. Reaction R04741.
(12) 3-Oxododecanoyl-CoA <=> Decanoyl-CoA + Acetyl-CoA. Decanoyl-CoA + Acetyl-CoA <=> CoA + 3-Oxododecanoyl-CoA (R04742, EC 2.3.1.16). Catalysed by acetyl-CoA acyltransferase: ACN9M2_10555.
(13) Decanoyl-CoA => trans-Dec-2-enoyl-CoA. Decanoyl-CoA + FAD <=> trans-Dec-2-enoyl-CoA + FADH2 (R04754, EC 1.3.99.-). Catalysed by acyl-CoA dehydrogenase: ACN9M2_04100.
(14) trans-Dec-2-enoyl-CoA <=> (S)-Hydroxydecanoyl-CoA. Reaction R04744.
(15) (S)-Hydroxydecanoyl-CoA <=> 3-Oxodecanoyl-CoA. Reaction R04743.
(16) 3-Oxodecanoyl-CoA <=> Octanoyl-CoA + Acetyl-CoA. Octanoyl-CoA + Acetyl-CoA <=> CoA + 3-Oxodecanoyl-CoA (R03778, EC 2.3.1.16). Catalysed by acetyl-CoA acyltransferase: ACN9M2_10555.
(17) Octanoyl-CoA => trans-Oct-2-enoyl-CoA. Octanoyl-CoA + FAD <=> trans-Oct-2-enoyl-CoA + FADH2 (R03777, EC 1.3.99.-). Catalysed by acyl-CoA dehydrogenase: ACN9M2_04100.
(18) trans-Oct-2-enoyl-CoA <=> (S)-3-Hydroxyoctanoyl-CoA. Reaction R04746.
(19) (S)-3-Hydroxyoctanoyl-CoA <=> 3-Oxooctanoyl-CoA. Reaction R04745.
(20) 3-Oxooctanoyl-CoA <=> Hexanoyl-CoA + Acetyl-CoA. Hexanoyl-CoA + Acetyl-CoA <=> CoA + 3-Oxooctanoyl-CoA (R04747, EC 2.3.1.16). Catalysed by acetyl-CoA acyltransferase: ACN9M2_10555.
(21) Hexanoyl-CoA => trans-Hex-2-enoyl-CoA. Hexanoyl-CoA + FAD <=> trans-Hex-2-enoyl-CoA + FADH2 (R04751, EC 1.3.99.-). Catalysed by acyl-CoA dehydrogenase: ACN9M2_04100.
(22) trans-Hex-2-enoyl-CoA <=> (S)-Hydroxyhexanoyl-CoA. Reaction R04749.
(23) (S)-Hydroxyhexanoyl-CoA <=> 3-Oxohexanoyl-CoA. Reaction R04748.
(24) 3-Oxohexanoyl-CoA <=> Butanoyl-CoA + Acetyl-CoA. Acetyl-CoA + Butanoyl-CoA <=> CoA + 3-Oxohexanoyl-CoA (R01177, EC 2.3.1.16). Catalysed by acetyl-CoA acyltransferase: ACN9M2_10555.
(25) Butanoyl-CoA => Crotonoyl-CoA. Butanoyl-CoA + FAD <=> FADH2 + Crotonoyl-CoA (R01175, EC 1.3.99.-). Catalysed by acyl-CoA dehydrogenase: ACN9M2_04100.
(26) Crotonoyl-CoA <=> (S)-3-Hydroxybutanoyl-CoA. Reaction R03026.
(27) (S)-3-Hydroxybutanoyl-CoA <=> Acetoacetyl-CoA. Reaction R01975.
(28) Acetoacetyl-CoA <=> Acetyl-CoA. 2 Acetyl-CoA <=> CoA + Acetoacetyl-CoA (R00238, EC 2.3.1.16). Catalysed by acetyl-CoA acyltransferase: ACN9M2_10555.

The pathway described above: Fatty acid degradation - Luteibacter sp. E-22
KEGG pathway luz00071
Class: Metabolism > Lipid metabolism
